A KEGG organism pathway
Organism: Olleya sp. Bg11-27 (Prokaryotes > Bacteria > Bacteroidota > Olleya)
The steps and any description are KEGG's general ones. This genome's genes are matched to them by orthology.

[Reaction sequence 1]
(1) L-Glutamate => L-Glutamyl-tRNA(Glu). tRNA(Glu) + L-Glutamate + ATP <=> L-Glutamyl-tRNA(Glu) + Diphosphate + AMP (R05578, EC 6.1.1.17). Catalysed by glutamyl-tRNA synthetase: CW732_03045.
(2) L-Glutamyl-tRNA(Glu) => (S)-4-Amino-5-oxopentanoate. L-Glutamyl-tRNA(Glu) + NADPH + H+ <=> (S)-4-Amino-5-oxopentanoate + tRNA(Glu) + NADP+ (R04109, EC 1.2.1.70). Catalysed by glutamyl-tRNA reductase: CW732_03665.
(3) (S)-4-Amino-5-oxopentanoate => 5-Aminolevulinate. 5-Aminolevulinate <=> (S)-4-Amino-5-oxopentanoate (R02272, EC 5.4.3.8). Catalysed by glutamate-1-semialdehyde 2,1-aminomutase: hemL (CW732_00065).
(4) 5-Aminolevulinate => Porphobilinogen. 2 5-Aminolevulinate <=> Porphobilinogen + 2 H2O (R00036, EC 4.2.1.24). Catalysed by porphobilinogen synthase: CW732_03615.
(5) Porphobilinogen => Hydroxymethylbilane. 4 Porphobilinogen + H2O <=> Hydroxymethylbilane + 4 Ammonia (R00084, EC 2.5.1.61). Catalysed by hydroxymethylbilane synthase: CW732_03660.
(6) Hydroxymethylbilane => Uroporphyrinogen III. Hydroxymethylbilane <=> Uroporphyrinogen III + H2O (R03165, EC 4.2.1.75). Catalysed by uroporphyrinogen-III synthase: CW732_01480.
(7) Uroporphyrinogen III => Coproporphyrinogen III. Uroporphyrinogen III <=> Coproporphyrinogen III + 4 CO2 (R03197, EC 4.1.1.37). Catalysed by uroporphyrinogen decarboxylase: hemE (CW732_03650).
(8) Coproporphyrinogen III => Protoporphyrinogen IX. Coproporphyrinogen III + Oxygen <=> Protoporphyrinogen IX + 2 CO2 + 2 H2O (R03220, EC 1.3.3.3). Catalysed by coproporphyrinogen III oxidase: CW732_03635. Alternatively: Coproporphyrinogen III + 2 S-Adenosyl-L-methionine <=> Protoporphyrinogen IX + 2 CO2 + 2 L-Methionine + 2 5'-Deoxyadenosine (R06895, EC 1.3.98.3). Catalysed by oxygen-independent coproporphyrinogen III oxidase: hemN (CW732_15040).
(9) Protoporphyrinogen IX => Protoporphyrin. Protoporphyrinogen IX + 3 Acceptor <=> Protoporphyrin + 3 Reduced acceptor (R12605, EC 1.3.99.-). Catalysed by protoporphyrinogen IX oxidase: CW732_03690.
(10) Protoporphyrin => Heme. Protoporphyrin + Fe2+ <=> Heme + 2 H+ (R00310, EC 4.98.1.1). Catalysed by protoporphyrin/coproporphyrin ferrochelatase: CW732_03680.

[Reaction sequence 2 (genes listed for only part of it)]
(1) L-Glutamyl-tRNA(Glu) => (S)-4-Amino-5-oxopentanoate. Reaction R04109 (CW732_03665), as in step 2 of reaction sequence 1.
(2) (S)-4-Amino-5-oxopentanoate => 5-Aminolevulinate. Reaction R02272 (hemL), as in step 3 of reaction sequence 1.
(3) 5-Aminolevulinate => Porphobilinogen. Reaction R00036 (CW732_03615), as in step 4 of reaction sequence 1.
(4) Porphobilinogen => Hydroxymethylbilane. Reaction R00084 (CW732_03660), as in step 5 of reaction sequence 1.
(5) Hydroxymethylbilane => Uroporphyrinogen III. Reaction R03165 (CW732_01480), as in step 6 of reaction sequence 1.
(6) Uroporphyrinogen III => Precorrin 2. 2 S-Adenosyl-L-methionine + Uroporphyrinogen III <=> 2 S-Adenosyl-L-homocysteine + Precorrin 2 (R03194, EC 2.1.1.107). Catalysed by uroporphyrin-III C-methyltransferase: cobA (CW732_06230), cobA (CW732_15480).
(7) Precorrin 2 => Sirohydrochlorin. Precorrin 2 + NAD+ <=> Sirohydrochlorin + NADH + H+ (R03947, EC 1.3.1.76). Catalysed by precorrin-2 dehydrogenase: CW732_06235, CW732_15485.
(8) Sirohydrochlorin => Siroheme. Reaction R02864. No gene is listed for this step.

[Further reactions]
* Cob(II)yrinate a,c diamide => Adenosyl cobyrinate a,c diamide. 2 ATP + 2 Cob(II)yrinate a,c diamide + [Reduced NADPH---hemoprotein reductase] <=> 2 Triphosphate + 2 Adenosyl cobyrinate a,c diamide + [Oxidized NADPH---hemoprotein reductase] (R12184, EC 2.5.1.17). Catalysed by cob(I)alamin adenosyltransferase: CW732_08960.
* Coproporphyrin III => Fe-coproporphyrin III. Fe-coproporphyrin III + 2 H+ <=> Coproporphyrin III + Fe2+ (R11329, EC 4.99.1.9). Catalysed by protoporphyrin/coproporphyrin ferrochelatase: CW732_03680.
* 12,18-Didecarboxysiroheme <=> Fe-coproporphyrin III (R12001). Catalysed by Fe-coproporphyrin III synthase: CW732_16350.
* Cob(I)yrinate a,c diamide => Adenosyl cobyrinate a,c diamide. Cob(I)yrinate a,c diamide + ATP <=> Adenosyl cobyrinate a,c diamide + Triphosphate (R05220, EC 2.5.1.17). Catalysed by cob(I)alamin adenosyltransferase: CW732_08960.
* Uroporphyrinogen I => Coproporphyrinogen I. Uroporphyrinogen I <=> Coproporphyrinogen I + 4 CO2 (R04972, EC 4.1.1.37). Catalysed by uroporphyrinogen decarboxylase: hemE.
* Protoporphyrin => Magnesium protoporphyrin. ATP + Protoporphyrin + Magnesium cation + H2O <=> ADP + Orthophosphate + Magnesium protoporphyrin + 2 H+ (R03877, EC 6.6.1.1). Catalysed by magnesium chelatase subunit I: CW732_16635.
* Heme => Heme O. Heme + H2O + trans,trans-Farnesyl diphosphate <=> Heme O + Diphosphate (R07411, EC 2.5.1.141). Catalysed by heme o synthase: cyoE (CW732_00660).
* Heme O => Heme A. Heme O + H2O + 2 Acceptor <=> Heme A + 2 Reduced acceptor (R07412, EC 1.17.99.9). Catalysed by heme a synthase: CW732_07920.
* Cob(I)alamin => Cobamide coenzyme. ATP + Cob(I)alamin <=> Triphosphate + Cobamide coenzyme (R01492, EC 2.5.1.17). Catalysed by cob(I)alamin adenosyltransferase: CW732_08960.
* Cobinamide => Adenosyl cobinamide. ATP + Cobinamide <=> Triphosphate + Adenosyl cobinamide (R07268, EC 2.5.1.17). Catalysed by cob(I)alamin adenosyltransferase: CW732_08960.

The pathway described above: Porphyrin metabolism - Olleya sp. Bg11-27
KEGG pathway oll00860
Class: Metabolism > Metabolism of cofactors and vitamins

[Modules complete in this genome]
* Heme biosynthesis, plants and bacteria, glutamate => heme (M00121)
